L-histidine biosynthesis in Cnuella takakiae

Class: Amino-acid biosynthesis. Proteins placed by automatic annotation (unreviewed entries).

Sub-pathway: L-histidine from 5-phospho-alpha-D-ribose 1-diphosphate
Step 1 of 9: ATP phosphoribosyltransferase (EC 2.4.2.17). Genes: hisG (SAMN05444008_104221, A0A1M4YBN1)
  1-(5-phospho-beta-D-ribosyl)-ATP + diphosphate = 5-phospho-alpha-D-ribose 1-diphosphate + ATP [RHEA:18473]
Step 3 of 9: phosphoribosyl-AMP cyclohydrolase (EC 3.5.4.19); phosphoribosyl-ATP diphosphatase (EC 3.6.1.31). Genes: hisI (SAMN05444008_104200, A0A1M4Y9H9)
  1-(5-phospho-beta-D-ribosyl)-5'-AMP + H2O = 1-(5-phospho-beta-D-ribosyl)-5-[(5-phospho-beta-D-ribosylamino)methylideneamino]imidazole-4-carboxamide [RHEA:20049]
  1-(5-phospho-beta-D-ribosyl)-ATP + H2O = 1-(5-phospho-beta-D-ribosyl)-5'-AMP + diphosphate + H(+) [RHEA:22828]
Step 4 of 9: 1-(5-phosphoribosyl)-5-[(5-phosphoribosylamino)methylideneamino]imidazole-4-carboxamide isomerase (EC 5.3.1.16). Genes: hisA (SAMN05444008_104202, A0A1M4Y9J7)
  1-(5-phospho-beta-D-ribosyl)-5-[(5-phospho-beta-D-ribosylamino)methylideneamino]imidazole-4-carboxamide = 5-[(5-phospho-1-deoxy-D-ribulos-1-ylimino)methylamino]-1-(5-phospho-beta-D-ribosyl)imidazole-4-carboxamide [RHEA:15469]
Step 5 of 9: imidazole glycerol-phosphate synthase (EC 4.3.2.10). Genes: hisF (SAMN05444008_104201, A0A1M4Y9E6)
  5-[(5-phospho-1-deoxy-D-ribulos-1-ylimino)methylamino]-1-(5-phospho-beta-D-ribosyl)imidazole-4-carboxamide + L-glutamine = D-erythro-1-(imidazol-4-yl)glycerol 3-phosphate + 5-amino-1-(5-phospho-beta-D-ribosyl)imidazole-4-carboxamide + L-glutamate + H(+) [RHEA:24793]
Step 5 of 9: imidazole glycerol-phosphate synthase (EC 4.3.2.10); glutaminase (EC 3.5.1.2). Genes: hisH (SAMN05444008_104204, A0A1M4YA40)
  5-[(5-phospho-1-deoxy-D-ribulos-1-ylimino)methylamino]-1-(5-phospho-beta-D-ribosyl)imidazole-4-carboxamide + L-glutamine = D-erythro-1-(imidazol-4-yl)glycerol 3-phosphate + 5-amino-1-(5-phospho-beta-D-ribosyl)imidazole-4-carboxamide + L-glutamate + H(+) [RHEA:24793]
  L-glutamine + H2O = L-glutamate + NH4(+) [RHEA:15889]
Step 6 of 9: imidazoleglycerol-phosphate dehydratase (EC 4.2.1.19); histidinol-phosphatase (EC 3.1.3.15). Genes: hisB (SAMN05444008_104216, A0A1M4YAH8)
  D-erythro-1-(imidazol-4-yl)glycerol 3-phosphate = 3-(imidazol-4-yl)-2-oxopropyl phosphate + H2O [RHEA:11040]
  L-histidinol phosphate + H2O = L-histidinol + phosphate [RHEA:14465]
Step 7 of 9: histidinol-phosphate transaminase (EC 2.6.1.9). Genes: hisC (SAMN05444008_104219, A0A1M4YB84)
  L-histidinol phosphate + 2-oxoglutarate = 3-(imidazol-4-yl)-2-oxopropyl phosphate + L-glutamate [RHEA:23744]
Step 9 of 9: histidinol dehydrogenase (EC 1.1.1.23). Genes: hisD (SAMN05444008_104220, A0A1M4YBK4)
  L-histidinol + 2 NAD(+) + H2O = L-histidine + 2 NADH + 3 H(+) [RHEA:20641]
